Organism: Bos taurus

Ligands in cell-cell communication lists:
IL11: listed by ConnectomeDB2025; inferred from the human pair; PMID 10504396, 7670098, 10948192, 34108253, 7957045

Receptor: IL11RA